Isopentenyl diphosphate biosynthesis via DXP pathway in Arcanobacterium phocae

Class: Isoprenoid biosynthesis. Proteins placed by automatic annotation (unreviewed entries).

Sub-pathway: isopentenyl diphosphate from 1-deoxy-D-xylulose 5-phosphate
Step 1 of 6: 1-deoxy-D-xylulose-5-phosphate reductoisomerase (EC 1.1.1.267). Genes: dxr (SAMN04489737_1650, A0A1H2LMR1)
  2-C-methyl-D-erythritol 4-phosphate + NADP(+) = 1-deoxy-D-xylulose 5-phosphate + NADPH + H(+) [RHEA:13717]
Step 2 of 6: 2-C-methyl-D-erythritol 4-phosphate cytidylyltransferase (EC 2.7.7.60). Genes: ispD (SAMN04489737_0632, A0A1H2LCT3)
  2-C-methyl-D-erythritol 4-phosphate + CTP + H(+) = 4-CDP-2-C-methyl-D-erythritol + diphosphate [RHEA:13429]
Step 3 of 6: 4-(cytidine 5'-diphospho)-2-C-methyl-D-erythritol kinase (EC 2.7.1.148). Genes: ispE (SAMN04489737_0707, A0A1H2LEH1)
  4-CDP-2-C-methyl-D-erythritol + ATP = 4-CDP-2-C-methyl-D-erythritol 2-phosphate + ADP + H(+) [RHEA:18437]
Step 4 of 6: 2-C-methyl-D-erythritol 2,4-cyclodiphosphate synthase (EC 4.6.1.12). Genes: ispF (SAMN04489737_0633, A0A1H2LCR0)
  4-CDP-2-C-methyl-D-erythritol 2-phosphate = 2-C-methyl-D-erythritol 2,4-cyclic diphosphate + CMP [RHEA:23864]
Step 5 of 6: (E)-4-hydroxy-3-methylbut-2-enyl-diphosphate synthase (flavodoxin) (EC 1.17.7.3). Genes: ispG (SAMN04489737_1648, A0A1H2LMQ2)
  (2E)-4-hydroxy-3-methylbut-2-enyl diphosphate + oxidized [flavodoxin] + H2O + 2 H(+) = 2-C-methyl-D-erythritol 2,4-cyclic diphosphate + reduced [flavodoxin] [RHEA:43604]
Step 6 of 6: 4-hydroxy-3-methylbut-2-enyl diphosphate reductase (EC 1.17.7.4). Genes: ispH (SAMN04489737_0740, A0A1H2LDM7)
  isopentenyl diphosphate + 2 oxidized [2Fe-2S]-[ferredoxin] + H2O = (2E)-4-hydroxy-3-methylbut-2-enyl diphosphate + 2 reduced [2Fe-2S]-[ferredoxin] + 2 H(+) [RHEA:24488]
  dimethylallyl diphosphate + 2 oxidized [2Fe-2S]-[ferredoxin] + H2O = (2E)-4-hydroxy-3-methylbut-2-enyl diphosphate + 2 reduced [2Fe-2S]-[ferredoxin] + 2 H(+) [RHEA:24825]
